MapMan bin: RNA biosynthesis > transcriptional regulation > transcription factor (GeBP)
Species: Miscanthus sinensis
Database: MapMan bin assignment (PLAZA 5.0)
Identifier: 15.5.28
Parent bin: RNA biosynthesis > transcriptional regulation

Genes assigned to this bin (13):
Misin01G109500, Misin01G341300, Misin02G097600, Misin02G334000, Misin03G206600, Misin03G341100, Misin04G205500, Misin04G371200, Misin05G112600, Misin06G092100, Misin13G130700, Misin18G088400, Misin19G083600
